# Amino acid metabolism > biosynthesis > pyruvate family

Organism: Cardamine hirsuta
Source: MapMan bin assignment (PLAZA 5.0)

Amino acid metabolism > biosynthesis > pyruvate family > alanine (2):
CARHR017890, CARHR065240

Amino acid metabolism > biosynthesis > pyruvate family > pyruvate-derived amino acids (22):
CARHR010170, CARHR010180, CARHR019120, CARHR040160, CARHR067180, CARHR074080, CARHR095210, CARHR100330, CARHR125330, CARHR125500, CARHR138160, CARHR138170, CARHR157360, CARHR158750, CARHR169000, CARHR169370, CARHR169410, CARHR197020, CARHR199140, CARHR205690, CARHR219070, CARHR279780

Identifier: 4.1.3
Parent bin: Amino acid metabolism > biosynthesis
Child terms with annotated genes: Amino acid metabolism > biosynthesis > pyruvate family > alanine (2); Amino acid metabolism > biosynthesis > pyruvate family > pyruvate-derived amino acids (22)
